Sulfur metabolism - Leptotrichia hofstadii
KEGG pathway lhf00920
Organism: Leptotrichia hofstadii (Prokaryotes > Bacteria > Fusobacteriota > Leptotrichia)
Derived from the reference map by orthology, which does not show that the pathway is active here.
Class: Metabolism > Energy metabolism

Sulfur is an essential element for life and the metabolism of organic sulfur compounds plays an important role in the global sulfur cycle. Sulfur occurs in various oxidation states ranging from +6 in sulfate to -2 in sulfide (H2S). Sulfate reduction can occur in both an energy consuming assimilatory pathway and an energy producing dissimilatory pathway. The assimilatory pathway, which is found in a wide range of organisms, produces reduced sulfur compounds for the biosynthesis of S-containing amino acids and does not lead to direct excretion of sulfide. In the dissimilatory pathway, which is restricted to obligatory anaerobic bacterial and archaeal lineages, sulfate (or sulfur) is the terminal electron acceptor of the respiratory chain producing large quantities of inorganic sulfide. Both pathways start from the activation of sulfate by reaction with ATP to form adenylyl sulfate (APS). In the assimilatory pathway APS is converted to 3'-phosphoadenylyl sulfate (PAPS) and then reduced to sulfite, and sulfite is further reduced to sulfide by the assimilatory sulfite reductase. In the dissimilatory pathway APS is directly reduced to sulfite, and sulfite is further reduced to sulfide by the dissimilatory sulfite reductase. The capacity for oxidation of sulfur is quite widespread among bacteria and archaea, comprising phototrophs and chemolithoautotrophs. The SOX (sulfur-oxidation) system is a well-known sulfur oxidation pathway and is found in both photosynthetic and non-photosynthetic sulfur-oxidizing bacteria. Green sulfur bacteria and purple sulfur bacteria carry out anoxygenic photosynthesis with reduced sulfur compounds such as sulfide and elemental sulfur, as well as thiosulfate (in some species with the SOX system), as the electron donor for photoautotrophic growth. In some chemolithoautotrophic sulfur oxidizers (such as Thiobacillus denitrificans), it has been suggested that dissimilatory sulfur reduction enzymes operate in the reverse direction, forming a sulfur oxidation pathway from sulfite to APS and then to sulfate.

Cysteine biosynthesis, serine => cysteine (module M00021, complete in this genome):
(1) L-Serine => O-Acetyl-L-serine. L-Serine + Acetyl-CoA <=> O-Acetyl-L-serine + CoA (R00586, EC 2.3.1.30). Catalysed by serine O-acetyltransferase: JCM16775_0055.
(2) O-Acetyl-L-serine + Hydrogen sulfide => L-Cysteine. O-Acetyl-L-serine + Hydrogen sulfide <=> L-Cysteine + Acetate (R00897, EC 2.5.1.47). Catalysed by cysteine synthase: JCM16775_0056.

Further reactions:
- Sulfate <=> Adenylyl sulfate. ATP + Sulfate <=> Diphosphate + Adenylyl sulfate (R00529, EC 2.7.7.4). Catalysed by sulfate adenylyltransferase subunit 1: JCM16775_2041; sulfate adenylyltransferase subunit 2: JCM16775_2042.
- Sulfite <=> Hydrogen sulfide. Hydrogen sulfide + 3 NADP+ + 3 H2O <=> Sulfite + 3 NADPH + 3 H+ (R00858, EC 1.8.1.2). Catalysed by anaerobic sulfite reductase subunit C: JCM16775_1242; anaerobic sulfite reductase subunit A: JCM16775_1244; anaerobic sulfite reductase subunit B: JCM16775_1243.
- Sulfite <=> Hydrogen sulfide. Hydrogen sulfide + 6 Oxidized ferredoxin + 3 H2O <=> Sulfite + 6 Reduced ferredoxin + 6 H+ (R00859, EC 1.8.7.1). Catalysed by sulfite reductase (ferredoxin): JCM16775_2046.
- Adenylyl sulfate <=> Sulfite. AMP + Sulfite + FAD <=> Adenylyl sulfate + FADH2 (R08553, EC 1.8.99.2). Catalysed by adenylylsulfate reductase, subunit A: JCM16775_2044; adenylylsulfate reductase, subunit B: JCM16775_2043.
- 3'-Phosphoadenylyl sulfate => Adenylyl sulfate. 3'-Phosphoadenylyl sulfate + H2O <=> Adenylyl sulfate + Orthophosphate (R00508, EC 3.1.3.7). Catalysed by bifunctional oligoribonuclease and PAP phosphatase NrnA: JCM16775_0128.
- Sulfite <=> Hydrogen sulfide. Sulfite + 3 NADH + 3 H+ <=> Hydrogen sulfide + 3 NAD+ + 3 H2O (R10146). Catalysed by anaerobic sulfite reductase subunit C: JCM16775_1242; anaerobic sulfite reductase subunit A: JCM16775_1244; anaerobic sulfite reductase subunit B: JCM16775_1243.
- L-Homoserine => O-Succinyl-L-homoserine. Succinyl-CoA + L-Homoserine <=> CoA + O-Succinyl-L-homoserine (R01777, EC 2.3.1.46). Catalysed by homoserine O-succinyltransferase/O-acetyltransferase: JCM16775_1376.

Other genes on the map:
- JCM16775_2038: sulfate/thiosulfate transport system permease protein [K02047]
- JCM16775_2039: sulfate/thiosulfate transport system permease protein [K02046]
- JCM16775_2040: sulfate/thiosulfate transport system substrate-binding protein [K23163]
- JCM16775_2045: sulfate ABC transporter ATPase [K02045; EC 7.3.2.3]

Compounds on the reference map, across all species:
Acetate; Succinate; 3'-Phosphoadenylyl sulfate; Adenosine 3',5'-bisphosphate; Sulfate; L-Serine; L-Methionine; Acetaldehyde; Sulfur; Sulfite; L-Cysteine; L-Homocysteine; Propanoate; Adenylyl sulfate; Taurine; L-Homoserine; Hydrogen sulfide; Thiosulfate; Methanethiol; Acrylic acid; Dimethyl sulfide; Propenoyl-CoA; O-Acetyl-L-serine; 3-Hydroxypropanoate; O-Succinyl-L-homoserine; 4-Methylthio-2-oxobutanoic acid; Trithionate; Tetrathionate; S-Methyl-L-methionine; 2-(Methylthio)ethanesulfonate; S,S-Dimethyl-beta-propiothetin; 3-(Methylthio)propanoate; Dimethyl sulfone; Dimethyl sulfoxide; Methanesulfonic acid; Alkanesulfonate; S-Sulfanylglutathione; Polysulfide; 3-(Methylthio)propanoyl-CoA; 3-(Methylthio)acryloyl-CoA; (2R)-2-Hydroxy-4-(methylsulfanyl)butanoate; (2R)-4-(Dimethylsulfaniumyl)-2-hydroxybutanoate; Protein-trisulfide; 3-Aminopropyl(dimethyl)sulfanium; 3-Dimethylsulfoniopropionaldehyde

Modules complete in this genome:
- Cysteine biosynthesis, serine => cysteine (M00021)

Related pathways:
- Glycine, serine and threonine metabolism; Cysteine and methionine metabolism; Propanoate metabolism; Methane metabolism; Other carbon fixation pathways
